Carbohydrate-active enzymes of one genome, by CAZy family (locus or protein name [GenBank protein]).
Glycoside Hydrolases (GH) in 59 proteins; GlycosylTransferases (GT) in 43 proteins; Polysaccharide Lyases (PL) in 17 proteins; Carbohydrate Esterases (CE) in 6 proteins; Carbohydrate-Binding Modules (CBM) in 13 proteins

GH1 (10): L0Y20_07395 [UUE76174.1]; L0Y20_18440 [UUE74022.1]; L0Y20_07505 [UUE76196.1]; L0Y20_00060 [UUE74825.1]; L0Y20_08255 [UUE76325.1]; L0Y20_04050 [UUE75561.1]; L0Y20_11355 [UUE72746.1]; L0Y20_02825 (AscB) [UUE75335.1]; L0Y20_00165 [UUE74845.1]; L0Y20_13350 (AscB) [UUE73103.1]
GH2 (1): L0Y20_07725 [UUE76236.1]
GH3 (3): L0Y20_17620 [UUE73877.1]; L0Y20_08625 (BglX) [UUE76395.1]; L0Y20_13605 (NagZ) [UUE73151.1]
GH4 (1): L0Y20_16365 [UUE73665.1]
GH5+CBM3 (1): L0Y20_12395 [UUE72934.1]
GH8 (1): L0Y20_00405 (BcsZ) [UUE74889.1]
GH12 (1): L0Y20_08410 [UUE76354.1]
GH13 (1): L0Y20_15265 (TreC) [UUE73455.1]
GH23 (7): L0Y20_03755 [UUE76918.1]; L0Y20_19540 (SltY) [UUE74224.1]; L0Y20_04615 (MltC) [UUE75669.1]; L0Y20_03865 [UUE75527.1]; L0Y20_08685 [UUE76407.1]; L0Y20_16535 (MltF) [UUE73698.1]; L0Y20_05910 [UUE76940.1]
GH23+CBM50+CBM50 (1): L0Y20_16995 (MltD) [UUE73776.1]
GH24 (2): L0Y20_14580 [UUE73335.1]; L0Y20_03015 [UUE75369.1]
GH28 (5): L0Y20_15765 [UUE73550.1]; L0Y20_11280 [UUE76890.1]; L0Y20_05140 [UUE75766.1]; L0Y20_05650 [UUE75857.1]; L0Y20_17975 [UUE73933.1]
GH31 (1): L0Y20_12475 [UUE72949.1]
GH32 (1): L0Y20_01825 [UUE75149.1]
GH33 (1): L0Y20_18830 [UUE74093.1]
GH36 (1): L0Y20_03280 [UUE75418.1]
GH42 (1): L0Y20_16115 [UUE73615.1]
GH43+CBM91 (3): L0Y20_11470 [UUE72768.1]; L0Y20_06100 [UUE75938.1]; L0Y20_19275 [UUE74173.1]
GH53 (1): L0Y20_16110 [UUE77035.1]
GH53+CBM13 (1): L0Y20_04035 [UUE75559.1]
GH73 (1): L0Y20_14155 (FlgJ) [UUE73253.1]
GH77 (1): L0Y20_20840 (MalQ) [UUE74461.1]
GH88 (1): L0Y20_20970 [UUE74486.1]
GH102 (1): L0Y20_04830 (MltA) [UUE75707.1]
GH103 (2): L0Y20_14935 [UUE73393.1]; L0Y20_05085 (MltB) [UUE75755.1]
GH105 (2): L0Y20_18000 [UUE73938.1]; L0Y20_18745 [UUE74078.1]
GH186 (1): L0Y20_13785 [UUE77017.1]
GHnc (3): L0Y20_14790 [UUE73369.1]; L0Y20_12940 [UUE73031.1]; L0Y20_13660 (MltG) [UUE73161.1]
GT1 (1): L0Y20_17225 [UUE73812.1]
GT2 (11): L0Y20_11855 [UUE72840.1]; L0Y20_15945 (ArnC) [UUE73582.1]; L0Y20_00415 (BcsA) [UUE74891.1]; L0Y20_07330 (fragment) [UUE76161.1]; L0Y20_22720 (PgaC) [UUE74806.1]; L0Y20_13780 (MdoH) [UUE73184.1]; L0Y20_21745 [UUE74627.1]; L0Y20_10765 [UUE76791.1]; L0Y20_07335 (fragment) [UUE76162.1]; L0Y20_21740 [UUE74626.1]; L0Y20_21760 [UUE74630.1]
GT4 (2): L0Y20_21725 [UUE74623.1]; L0Y20_21780 [UUE74632.1]
GT5 (1): L0Y20_20880 (GlgA) [UUE74469.1]
GT8 (5): L0Y20_21735 [UUE74625.1]; L0Y20_09100 [UUE76484.1]; L0Y20_21730 (WaaO) [UUE74624.1]; L0Y20_09105 [UUE76485.1]; L0Y20_09110 [UUE76486.1]
GT9 (3): L0Y20_21705 (RfaF) [UUE74619.1]; L0Y20_21710 (RfaC) [UUE74620.1]; L0Y20_21720 (RfaQ) [UUE74622.1]
GT19 (1): L0Y20_04995 (LpxB) [UUE75738.1]
GT26 (1): L0Y20_21230 (RffM) [UUE74532.1]
GT28 (1): L0Y20_19110 (MurG) [UUE74142.1]
GT30 (1): L0Y20_21770 (WaaA) [UUE77090.1]
GT32 (1): L0Y20_21765 [UUE74631.1]
GT35 (2): L0Y20_20875 (GlgP) [UUE74468.1]; L0Y20_20845 (MalP) [UUE74462.1]
GT41 (1): L0Y20_14050 [UUE73234.1]
GT51 (3): L0Y20_01585 (MtgA) [UUE75103.1]; L0Y20_16845 (MrcB) [UUE73750.1]; L0Y20_20655 (MrcA) [UUE74424.1]
GT56 (1): L0Y20_21240 [UUE74534.1]
GT81 (1): L0Y20_10995 [UUE76836.1]
GT83 (1): L0Y20_15930 (ArnT) [UUE73579.1]
GT111 (1): L0Y20_21750 [UUE74628.1]
GT119 (2): L0Y20_06675 (MrdB) [UUE76044.1]; L0Y20_19115 (FtsW) [UUE74143.1]
GT120 (1): L0Y20_21235 (WzyE) [UUE74533.1]
GT121 (1): L0Y20_21715 [UUE74621.1]
GT130 (1): L0Y20_07325 [UUE76160.1]
PL1 (6): L0Y20_20500 [UUE74398.1]; L0Y20_15770 [UUE73551.1]; L0Y20_20515 [UUE74401.1]; L0Y20_07770 [UUE76243.1]; L0Y20_20510 [UUE74400.1]; L0Y20_20505 [UUE74399.1]
PL2 (2): L0Y20_11510 [UUE72776.1]; L0Y20_10250 [UUE76695.1]
PL3 (2): L0Y20_05135 [UUE75765.1]; L0Y20_11575 [UUE72786.1]
PL4 (1): L0Y20_03510 [UUE75462.1]
PL9 (2): L0Y20_22580 [UUE74778.1]; L0Y20_09585 [UUE76569.1]
PL22 (1): L0Y20_10125 [UUE76672.1]
PL26 (1): L0Y20_00745 [UUE74953.1]
PL35 (1): L0Y20_20945 [UUE74481.1]
PL38 (1): L0Y20_01590 [UUE75104.1]
CE4+GH153 (1): L0Y20_22715 (PgaB) [UUE74805.1]
CE8 (2): L0Y20_16500 [UUE77036.1]; L0Y20_21990 [UUE74669.1]
CE9 (1): L0Y20_06815 (NagA) [UUE76066.1]
CE11 (1): L0Y20_19080 (LpxC) [UUE77070.1]
CE12 (1): L0Y20_16495 [UUE73691.1]
CBM32 (1): L0Y20_03155 [UUE75396.1]
CBM48+GH13 (2): L0Y20_20890 (GlgX) [UUE74471.1]; L0Y20_20895 (GlgB) [UUE74472.1]
CBM50 (2): L0Y20_17865 (NlpD) [UUE73914.1]; L0Y20_09865 (MepM) [UUE76623.1]
CBM50+CBM50 (1): L0Y20_19785 (AmiB) [UUE74268.1]
CBM63 (1): L0Y20_11115 [UUE76859.1]

This is Pectobacterium aroidearum QJ003.